superpathway of glyoxylate cycle and fatty acid degradation

Organism: Chlamydomonas reinhardtii
Source: ChlamyCyc 9.0 (computationally predicted pathway/genome database)

Steps:
1. fumarate + H2O <=> (S)-malate (EC 4.2.1.2; FUMHYDR-RXN)
   enzyme: fumarase C, encoded by Cre01.g020223, Cre06.g254400; evidence: computational
   follows step 13
[fatty acid β-oxidation II (peroxisome)]
2. a 2,3,4-saturated fatty acid + coenzyme A + ATP => a 2,3,4-saturated fatty acyl CoA + diphosphate + AMP (EC 6.2.1; ACYLCOASYN-RXN)
   no enzyme is linked to this step in the database
3. a 2,3,4-saturated fatty acyl CoA + oxygen => a trans-2-enoyl-CoA + hydrogen peroxide (EC 1.3.3.6; RXN-11026)
   enzyme: acyl-CoA oxidase, encoded by Cre05.g232002, Cre16.g687350, Cre16.g695100, Cre11.g467350, Cre16.g689050; evidence: computational
4. a trans-2-enoyl-CoA + H2O => a 2,3,4-saturated  (3S)-3-hydroxyacyl-CoA (EC 4.2.1.17; ENOYL-COA-HYDRAT-RXN)
   enzyme: enoyl-CoA hydratase, encoded by Cre16.g695050; evidence: computational
5. a 2,3,4-saturated  (3S)-3-hydroxyacyl-CoA + NAD+ => a 2,3,4-saturated 3-oxoacyl-CoA + NADH + H+ (EC 1.1.1.35; OHACYL-COA-DEHYDROG-RXN)
   enzyme: 3-hydroxyacyl-CoA dehydrogenase, encoded by Cre16.g695050, Cre12.g534350; evidence: computational
6. a 2,3,4-saturated 3-oxoacyl-CoA + coenzyme A => a 2,3,4-saturated fatty acyl CoA + acetyl-CoA (EC 2.3.1.16; KETOACYLCOATHIOL-RXN)
   no enzyme is linked to this step in the database
[glyoxylate cycle]
7. oxaloacetate + acetyl-CoA + H2O => H+ + citrate + coenzyme A (EC 2.3.3.16, 2.3.3.1; CITSYN-RXN)
   enzyme: citrate synthase, encoded by Cre03.g149100, Cre12.g514750; evidence: computational
   follows step 12
8. citrate <=> cis-aconitate + H2O (EC 4.2.1.3; ACONITATEDEHYDR-RXN)
   enzyme: citrate hydro-lyase (cis-aconitate-forming), encoded by Cre01.g042750; evidence: computational
9. cis-aconitate + H2O <=> D-threo-isocitrate (EC 4.2.1.3; ACONITATEHYDR-RXN)
   enzyme: cis-aconitate hydratase, encoded by Cre01.g042750; evidence: computational
10. D-threo-isocitrate <=> glyoxylate + succinate (EC 4.1.3.1; ISOCIT-CLEAV-RXN)
   enzyme: isocitrate lyase, encoded by Cre06.g282800; evidence: computational
11. acetyl-CoA + H2O + glyoxylate => H+ + (S)-malate + coenzyme A (EC 2.3.3.9; MALSYN-RXN)
   enzyme: malate synthase A, encoded by Cre03.g144807; evidence: computational
12. (S)-malate + NAD+ <=> H+ + oxaloacetate + NADH (EC 1.1.1.37; MALATE-DEH-RXN)
   enzyme: malate dehydrogenase, encoded by Cre06.g268750, Cre12.g483950, Cre03.g194850, Cre10.g423250, Cre17.g744597, Cre02.g145800; evidence: computational
13. an electron-transfer quinone + succinate [in] => an electron-transfer quinol + fumarate [in] (EC 1.3.5.1; RXN-14971)
   enzyme: succinate dehydrogenase, encoded by Cre14.g619133, Cre01.g020350, Cre06.g264200; evidence: computational
   follows step 10
14. oxaloacetate + ATP => CO2 + phosphoenolpyruvate + ADP (EC 4.1.1.49; PEPCARBOXYKIN-RXN)
   enzyme: phosphoenolpyruvate carboxykinase (ATP), encoded by Cre02.g141400; evidence: computational
   follows step 12

Genes (25): Cre01.g020223, Cre06.g254400, Cre05.g232002, Cre16.g687350, Cre16.g695100, Cre11.g467350, Cre16.g689050, Cre16.g695050, Cre12.g534350, Cre03.g149100, Cre12.g514750, Cre01.g042750, Cre06.g282800, Cre03.g144807, Cre06.g268750, Cre12.g483950, Cre03.g194850, Cre10.g423250, Cre17.g744597, Cre02.g145800, Cre14.g619133, Cre01.g020350, Cre06.g264200, Cre02.g141400, Cre17.g723650

Identifier: PWY-561
Pathway class: Generation of Precursor Metabolite and Energy
Sub-pathways: glyoxylate cycle; fatty acid β-oxidation II (peroxisome)
Linked pathways: phosphoenolpyruvate -> gluconeogenesis I
Evidence: computational

Summary:
General Information: This superpathway links the conversion of fatty acids to carbohydrates. The conversion via glyoxylate cycle has been studied primarily in oil seed plants such as castor bean, peanut, sunflower, oilseed rape and the model plant Arabidopsis thaliana where lipids rather than carbohydrates are the major seed storage reserve. In this process fatty acids are converted to soluble carbohydrates, normally sucrose, which is subsequently translocated from lipid storage cells such as seed endosperm to growing seedlings. In some oilseed plants, such as Arabidopsis, which store lipids mainly in cotyledons of embryo instead of in endosperms, the conversion of lipids to sucrose for translocation is less significant. Some evidence suggests that stored lipids are involved in respiration by filling in the TCA cycle with intermediate products of the glyoxylate cycle [PMID 11173291].

At the onset of seed germination, lipids are broken down to fatty acids in the lipid bodies. The derived fatty acids then enter the glyoxysomes, which are specialized form of peroxisomes only present temporarily during seed germination. Within the glyoxysomes, fatty acids are broken down to Acetyl-CoA through fatty acid β-oxidation II (core pathway). Acetyl-CoA then enters the glyoxylate cycle. The net result of the glyoxylate cycle is the conversion of two molecules of acetyl-CoA to one succinate molecule. Succinate is believed to diffuse out of the glyoxysome and is converted to malate in the mitochondrion by sharing some same reactions of the TCA cycle. In the cytosol, malate is further converted to oxaloacetate and enters the gluconeogenesis pathway to produce glucose and ultimately sucrose.
